Organism: Ostreococcus lucimarinus
Source: MapMan bin assignment (Mercator4 X4, Ensembl Plants 39)

Genes assigned to this bin (1):
- OSTLU_17465 (hypothetical protein)

MapMan bin: Vesicle trafficking > Coat protein II (COPII) coatomer machinery > coat protein complex > Sec13 scaffolding component
Identifier: 22.4.1.1
Parent bin: Vesicle trafficking > Coat protein II (COPII) coatomer machinery > coat protein complex
